A KEGG organism pathway
Organism: Halolamina sp. CBA1230 (Prokaryotes > Archaea > Methanobacteriota > Halolamina)
The steps and any description are KEGG's general ones. This genome's genes are matched to them by orthology.
Only part of this genome's gene assignments is listed here.

## Reactions
* D-Glutamine => D-Glutamate. D-Glutamine + H2O <=> D-Glutamate + Ammonia (R01579, EC 3.5.1.2). Catalysed by phosphoribosylformylglycinamidine synthase subunit PurQ / glutaminase: purQ (B4589_007665).
* LL-2,6-Diaminoheptanedioate <=> meso-2,6-Diaminoheptanedioate (R02735, EC 5.1.1.7). Catalysed by diaminopimelate epimerase: dapF (B4589_000575).
* meso-2,6-Diaminoheptanedioate => L-Lysine. meso-2,6-Diaminoheptanedioate <=> L-Lysine + CO2 (R00451, EC 4.1.1.20). Catalysed by diaminopimelate decarboxylase: lysA (B4589_000570).

The pathway described above: D-Amino acid metabolism - Halolamina sp. CBA1230
KEGG pathway haln00470
Class: Metabolism > Metabolism of other amino acids
